Organism: Citrus clementina
Source: MapMan bin assignment (PLAZA 5.0)

Genes assigned to this bin (1):
- LOC18036507 (aromatic aminotransferase ISS1)

MapMan bin: Amino acid metabolism > degradation > aromatic amino acid > aromatic-amino-acid aminotransferase
Identifier: 4.2.8.1
Parent bin: Amino acid metabolism > degradation > aromatic amino acid
